EMBL GEMs Desulfofustis glycolicus DSM 9705: Lysine biosynthesis
Organism: Desulfofustis glycolicus DSM 9705
3 reactions and 1 gene.
The model file names no subsystems; reactions are grouped by the subsystem or pathway that their identifiers have in BiGG, VMH, KEGG or MetaCyc, so a group may be only a fragment of its pathway.

- Acetyl-CoA + H2O + 2,3,4,5-Tetrahydrodipicolinate -> CoA + N-Acetyl-L-2-amino-6-oxopimelate in the cytosol. L-2,3,4,5-tetrahydrodipicolinate N2-acetyltransferase (EC 2.3.1.89), encoded by WP_084540567.1.
- L-Glutamate + N-Acetyl-L-2-amino-6-oxopimelate <-> 2-Oxoglutarate + N6-Acetyl-LL-2,6-diaminoheptanedioate in the cytosol. E N-acetyl-L,L-diaminopimelate aminotransferase (EC 2.6.1.-), no gene assigned.
- H2O + N6-Acetyl-LL-2,6-diaminoheptanedioate <-> LL-2,6-Diaminoheptanedioate + Acetate in the cytosol. N-acetyl-L,L-diaminopimelate deacetylase (EC 3.5.1.47), no gene assigned.